# NCAM1
Organism: Callithrix jacchus

Receptors in cell-cell communication lists:
1. CNTN1: listed by ConnectomeDB2025; inferred from the human pair; PMID 12139915
2. CNTN2: listed by ConnectomeDB2025; inferred from the human pair; PMID 12139915, 8663515
3. ENSCJAG00000004218: listed by ConnectomeDB2025; inferred from the human pair; PMID 20203208
4. FGFR1: listed by ConnectomeDB2025; inferred from the human pair; PMID 12121226
5. FGFR2: listed by ConnectomeDB2025; inferred from the human pair; PMID 12121226
6. NCAM1: listed by ConnectomeDB2025; inferred from the human pair; PMID 15118102, 16510522
7. ROBO1: listed by ConnectomeDB2025; inferred from the human pair; PMID 16226035
8. ROBO3: listed by ConnectomeDB2025; inferred from the human pair; PMID 16226035